Vesicle trafficking > Golgi-ER retrograde trafficking > vesicle tethering
Beta vulgaris, MapMan bin assignment (PLAZA 5.0)

Identifier: 22.2.3
Parent bin: Vesicle trafficking > Golgi-ER retrograde trafficking
Child terms with annotated genes: Vesicle trafficking > Golgi-ER retrograde trafficking > vesicle tethering > COG tethering complex (8); Vesicle trafficking > Golgi-ER retrograde trafficking > vesicle tethering > DSL1 tethering complex (5)

Vesicle trafficking > Golgi-ER retrograde trafficking > vesicle tethering > COG tethering complex (8):
EL10Ac5g11241, EL10As4g23416, EL10Ac9g22847, EL10Ac7g16621, EL10Ac4g10045, EL10Ac2g04890, EL10Ac8g18959, EL10Ac8g19267

Vesicle trafficking > Golgi-ER retrograde trafficking > vesicle tethering > DSL1 tethering complex (5):
EL10Ac1g00662, EL10Ac4g10051, EL10Ac9g20963, EL10Ac9g21652, EL10Ac9g22816
